# Inositol phosphate metabolism - Streptomyces gobiensis
KEGG pathway sgob00562
Organism: Streptomyces gobiensis (Prokaryotes > Bacteria > Actinomycetota > Streptomyces)
Projected from a reference pathway through KEGG orthologs, so not all of it need apply to this organism.
Class: Metabolism > Carbohydrate metabolism

Reactions:
* 1D-myo-Inositol 3-phosphate => myo-Inositol. 1D-myo-Inositol 3-phosphate + H2O <=> myo-Inositol + Orthophosphate (R01187, EC 3.1.3.25). Catalysed by myo-inositol-1(or 4)-monophosphatase: test1122_21685.
* Inositol 1-phosphate => myo-Inositol. Inositol 1-phosphate + H2O <=> myo-Inositol + Orthophosphate (R01185, EC 3.1.3.25). Catalysed by myo-inositol-1(or 4)-monophosphatase: test1122_21685.
* myo-Inositol <=> 2,4,6/3,5-Pentahydroxycyclohexanone. myo-Inositol + NAD+ <=> 2,4,6/3,5-Pentahydroxycyclohexanone + NADH + H+ (R01183, EC 1.1.1.18). Catalysed by myo-inositol 2-dehydrogenase / D-chiro-inositol 1-dehydrogenase: test1122_07130, test1122_23085.
* 2,4,6/3,5-Pentahydroxycyclohexanone <=> 3D-3,5/4-Trihydroxycyclohexane-1,2-dione. 2,4,6/3,5-Pentahydroxycyclohexanone <=> 3D-3,5/4-Trihydroxycyclohexane-1,2-dione + H2O (R02782, EC 4.2.1.44). Catalysed by inosose dehydratase: test1122_07080.
* 3D-3,5/4-Trihydroxycyclohexane-1,2-dione => 5-Deoxy-D-glucuronate. 3D-3,5/4-Trihydroxycyclohexane-1,2-dione + H2O <=> 5-Deoxy-D-glucuronate (R08603, EC 3.7.1.22). Catalysed by 3D-(3,5/4)-trihydroxycyclohexane-1,2-dione acylhydrolase (decyclizing): iolD (test1122_07115).
* 5-Deoxy-D-glucuronate <=> 2-Deoxy-5-keto-D-gluconic acid (R08503, EC 5.3.1.30). Catalysed by 5-deoxy-glucuronate isomerase: iolB (test1122_07110).
* 2-Deoxy-5-keto-D-gluconic acid => 2-Deoxy-5-keto-D-gluconic acid 6-phosphate. 2-Deoxy-5-keto-D-gluconic acid + ATP <=> 2-Deoxy-5-keto-D-gluconic acid 6-phosphate + ADP (R05661, EC 2.7.1.92). Catalysed by 5-dehydro-2-deoxygluconokinase: iolC (test1122_07100).
* 3-Oxopropanoate => Acetyl-CoA. 3-Oxopropanoate + CoA + NAD+ <=> Acetyl-CoA + CO2 + NADH + H+ (R00705, EC 1.2.1.18, 1.2.1.27). Catalysed by malonate-semialdehyde dehydrogenase (acetylating) / methylmalonate-semialdehyde dehydrogenase: test1122_07120.
* 3-Oxopropanoate => Acetyl-CoA. 3-Oxopropanoate + CoA + NADP+ <=> Acetyl-CoA + CO2 + NADPH + H+ (R00706, EC 1.2.1.18). Catalysed by malonate-semialdehyde dehydrogenase (acetylating) / methylmalonate-semialdehyde dehydrogenase: test1122_07120.
* Glycerone phosphate => D-Glyceraldehyde 3-phosphate. D-Glyceraldehyde 3-phosphate <=> Glycerone phosphate (R01015, EC 5.3.1.1). Catalysed by triosephosphate isomerase (TIM): tpiA (test1122_02635).
* 1D-myo-Inositol 3-phosphate => 1-Phosphatidyl-1D-myo-inositol 3-phosphate. 1D-myo-Inositol 3-phosphate + CDP-diacylglycerol <=> 1-Phosphatidyl-1D-myo-inositol 3-phosphate + CMP (R13328, EC 2.7.8.-). Catalysed by phosphatidylinositol phosphate synthase: test1122_00800.
* myo-Inositol 4-phosphate => myo-Inositol. myo-Inositol 4-phosphate + H2O <=> myo-Inositol + Orthophosphate (R01186, EC 3.1.3.25). Catalysed by myo-inositol-1(or 4)-monophosphatase: test1122_21685.
* D-Glucose 6-phosphate <=> 1D-myo-Inositol 3-phosphate (R07324, EC 5.5.1.4). Catalysed by myo-inositol-1-phosphate synthase: test1122_12920.
* 1D-chiro-Inositol <=> 1-Keto-D-chiro-inositol. 1D-chiro-Inositol + NAD+ <=> 1-Keto-D-chiro-inositol + NADH + H+ (R09951, EC 1.1.1.369). Catalysed by myo-inositol 2-dehydrogenase / D-chiro-inositol 1-dehydrogenase: test1122_07130, test1122_23085.
